Arginine and proline metabolism in Actinokineospora bangkokensis 44EHW
Subsystem of EMBL GEMs Actinokineospora bangkokensis 44EHW, a genome-scale metabolic model of Actinokineospora bangkokensis 44EHW. It holds 37 reactions and 39 genes.
The model file names no subsystems; reactions are grouped by the subsystem or pathway that their identifiers have in BiGG, VMH, KEGG or MetaCyc, so a group may be only a fragment of its pathway.

1. Acetylornithine deacetylase, EC 3.5.1.16
   N2-Acetyl-L-ornithine + H2O -> Acetate + Ornithine  (cytosol)
   Genes: WP_075974720.1 or WP_075974741.1

2. Ornithine carbamoyltransferase, EC 2.1.3.3
   Carbamoyl phosphate + Ornithine <-> L-Citrulline + H+ + Phosphate  (cytosol)
   Genes: WP_075975332.1 or WP_075976498.1

3. Argininosuccinate synthase, EC 6.3.4.5
   L-Aspartate + ATP + L-Citrulline -> AMP + N(omega)-(L-Arginino)succinate + H+ + Diphosphate  (cytosol)
   Genes: WP_075976496.1 or WP_084794207.1

4. Argininosuccinate lyase, EC 4.3.2.1
   N(omega)-(L-Arginino)succinate <-> L-Arginine + Fumarate  (cytosol)
   Genes: WP_075976523.1

5. Arginine decarboxylase, EC 4.1.1.19
   L-Arginine + H+ -> Agmatine + CO2  (cytosol)
   Genes: WP_075974508.1

6. Ornithine cyclodeaminase, EC 4.3.1.12
   Ornithine -> Ammonium + L-Proline  (cytosol)
   Genes: WP_075975108.1 or WP_075975504.1

7. Proline dehydrogenase, EC 1.5.99.8
   FAD + L-Proline -> 1-Pyrroline-5-carboxylate + FADH2 + H+  (cytosol)
   Genes: WP_075974524.1

8. 1-pyrroline-5-carboxylate dehydrogenase, EC 1.5.1.12
   1-Pyrroline-5-carboxylate + 2 H2O + NAD+ -> L-Glutamate + H+ + NADH  (cytosol)
   Genes: WP_075974523.1

9. N-acetylglutamate synthase, EC 2.3.1.1
   Acetyl-CoA + L-Glutamate -> N-Acetyl-L-glutamate + CoA + H+  (cytosol)
   Genes: WP_075973544.1 or WP_075976501.1

10. Acetylglutamate kinase, EC 2.7.2.8
   N-Acetyl-L-glutamate + ATP -> N-Acetyl-L-glutamyl 5-phosphate + ADP  (cytosol)
   Genes: WP_075976500.1

11. N-acetyl-g-glutamyl-phosphate reductase, EC 1.2.1.38
   N-Acetyl-L-glutamate 5-semialdehyde + NADP+ + Phosphate <-> N-Acetyl-L-glutamyl 5-phosphate + H+ + NADPH  (cytosol)
   Genes: WP_075976502.1

12. Acetylornithine transaminase, EC 2.6.1.11
   N2-Acetyl-L-ornithine + 2-Oxoglutarate <-> N-Acetyl-L-glutamate 5-semialdehyde + L-Glutamate  (cytosol)
   Genes: WP_075976499.1

13. N-acetylornithine deacetylase
   N-Acetyl-L-glutamate 5-semialdehyde + H2O -> Acetate + L-Glutamate 5-semialdehyde  (cytosol)
   Genes: WP_075974741.1

14. L-glutamate 5-semialdehyde dehydratase (spontaneous)
   L-Glutamate 5-semialdehyde -> 1-Pyrroline-5-carboxylate + H+ + H2O  (cytosol)
   Genes: none (spontaneous)

15. Pyrroline-5-carboxylate reductase, EC 1.5.1.2
   1-Pyrroline-5-carboxylate + 2 H+ + NADPH -> NADP+ + L-Proline  (cytosol)
   Genes: WP_075977424.1

16. Pyrroline-5-carboxylate reductase(nadh), EC 1.5.99.8
   1-Pyrroline-5-carboxylate + 2 H+ + NADH -> NAD+ + L-Proline  (cytosol)
   Genes: WP_075977424.1

17. Glutamate 5-kinase, EC 2.7.2.11
   ATP + L-Glutamate -> ADP + L-Glutamate 5-phosphate  (cytosol)
   Genes: WP_075972935.1

18. Glutamate-5-semialdehyde dehydrogenase, EC 1.2.1.41
   L-Glutamate 5-phosphate + H+ + NADPH -> L-Glutamate 5-semialdehyde + NADP+ + Phosphate  (cytosol)
   Genes: WP_075978640.1

19. 2-keto-4-methylthiobutyrate transamination, EC 2.6.1.5, 2.6.1.57
   L-Glutamate + 2-keto-4-methylthiobutyrate -> 2-Oxoglutarate + L-Methionine  (cytosol)
   Genes: WP_075977883.1

20. 4-aminobutyrate transaminase, EC 2.6.1.19
   4-Aminobutanoate + 2-Oxoglutarate -> L-Glutamate + Succinic semialdehyde  (cytosol)

21. Succinate-semialdehyde dehydrogenase (NAD), EC 1.2.1.24
   H2O + NAD+ + Succinic semialdehyde -> 2 H+ + NADH + Succinate  (cytosol)
   Genes: WP_075977557.1

22. Succinate-semialdehyde dehydrogenase (NADP), EC 1.2.1.79
   H2O + NADP+ + Succinic semialdehyde -> 2 H+ + NADPH + Succinate  (cytosol)
   Genes: WP_075973646.1 or WP_075977238.1 or WP_075977557.1 or WP_075978757.1

23. Ornithine transaminase, EC 2.6.1.13
   2-Oxoglutarate + Ornithine -> L-Glutamate + L-Glutamate 5-semialdehyde  (cytosol)
   Genes: WP_075973228.1

24. Putrescine Transaminase, EC 2.6.1.82
   2-Oxoglutarate + Putrescine -> 4-Aminobutanal + L-Glutamate  (cytosol)

25. Aminobutyraldehyde dehydrogenase, EC 1.2.1.3
   4-Aminobutanal + H2O + NAD+ -> 4-Aminobutanoate + 2 H+ + NADH  (cytosol)
   Genes: WP_075977177.1

26. Ornithine Decarboxylase, EC 4.1.1.17
   H+ + Ornithine -> CO2 + Putrescine  (cytosol)
   Genes: WP_075974508.1 or WP_084793760.1

27. Spermidine synthase, EC 2.5.1.16
   S-Adenosylmethioninamine + Putrescine -> 5-Methylthioadenosine + H+ + Spermidine  (cytosol)
   Genes: WP_075973659.1

28. Methylthioadenosine nucleosidase, EC 3.2.2.9
   5-Methylthioadenosine + H2O -> 5-Methylthio-D-ribose + Adenine  (cytosol)
   Genes: WP_075973312.1

29. 5-methylthioribose kinase, EC 2.7.1.100
   5-Methylthio-D-ribose + ATP -> ADP + H+ + 5-Methylthio-5-deoxy-D-ribose 1-phosphate  (cytosol)

30. 5-methylthioribose-1-phosphate isomerase, EC 5.3.1.23
   5-Methylthio-5-deoxy-D-ribose 1-phosphate <-> 5-Methylthio-5-deoxy-D-ribulose 1-phosphate  (cytosol)
   Genes: WP_075973477.1 or WP_075976013.1

31. 5-Methylthio-5-deoxy-D-ribulose 1-phosphate dehydratase, EC 4.2.1.109
   5-Methylthio-5-deoxy-D-ribulose 1-phosphate -> H2O + 2,3-diketo-5-methylthio-1-phosphopentane  (cytosol)
   Genes: WP_075975311.1

32. 2,3-diketo-5-methylthio-1-phosphopentane degradation reaction
   3 H2O + 2 NAD+ + 2,3-diketo-5-methylthio-1-phosphopentane -> Formate + 4 H+ + 2 NADH + Phosphate + 2-keto-4-methylthiobutyrate  (cytosol)

33. Glutathionylspermidine synthetase, EC 6.3.1.8, 6.3.1.9
   ATP + Reduced glutathione + Spermidine -> ADP + Glutathionylspermidine + H+ + Phosphate  (cytosol)
   Genes: WP_075975123.1

34. Glutathionylspermidine amidase, EC 3.5.1.-, 3.5.1.78
   Glutathionylspermidine + H2O -> Reduced glutathione + Spermidine  (cytosol)
   Genes: WP_075975123.1

35. Adenosylmethionine decarboxylase, EC 4.1.1.50
   S-Adenosyl-L-methionine + H+ -> S-Adenosylmethioninamine + CO2  (cytosol)
   Genes: WP_075973660.1

36. Aminopeptidase (pro-gly)
   H2O + L-Prolinylglycine -> Glycine + L-Proline  (cytosol)
   Genes: WP_075972975.1 or WP_075975698.1

37. Carbamoyl-phosphate synthase (glutamine-hydrolysing), EC 6.3.5.5
   2 ATP + L-Glutamine + H2O + Bicarbonate -> 2 ADP + Carbamoyl phosphate + L-Glutamate + 2 H+ + Phosphate  (cytosol)
   Genes: WP_075976533.1 or WP_075976534.1